Pathway: Aminoacyl-tRNA biosynthesis - Candidatus Mycoplasma mahonii
KEGG pathway mmah00970
Organism: Candidatus Mycoplasma mahonii (Prokaryotes > Bacteria > Mycoplasmatota > Mycoplasma)
Genes are placed on KEGG's reference pathway by orthology. The organism may not use every step.
Only part of this genome's gene assignments is listed here.
Class: Genetic Information Processing > Translation

Reactions
- L-Tyrosine => L-Tyrosyl-tRNA(Tyr). ATP + L-Tyrosine + tRNA(Tyr) <=> AMP + Diphosphate + L-Tyrosyl-tRNA(Tyr) (R02918, EC 6.1.1.1). Catalysed by tyrosyl-tRNA synthetase: tyrS (O3I44_01290).
- L-Alanine => L-Alanyl-tRNA. ATP + L-Alanine + tRNA(Ala) <=> AMP + Diphosphate + L-Alanyl-tRNA (R03038, EC 6.1.1.7). Catalysed by alanyl-tRNA synthetase: alaS (O3I44_02825).
- L-Arginine => L-Arginyl-tRNA(Arg). ATP + L-Arginine + tRNA(Arg) <=> AMP + Diphosphate + L-Arginyl-tRNA(Arg) (R03646, EC 6.1.1.19). Catalysed by arginyl-tRNA synthetase: argS (O3I44_03395).
- L-Asparagine => L-Asparaginyl-tRNA(Asn). ATP + L-Asparagine + tRNA(Asn) <=> AMP + Diphosphate + L-Asparaginyl-tRNA(Asn) (R03648, EC 6.1.1.22). Catalysed by asparaginyl-tRNA synthetase: asnS (O3I44_00150).
- L-Asparaginyl-tRNA(Asn) => L-Aspartyl-tRNA(Asn). L-Asparaginyl-tRNA(Asn) + L-Glutamate + Orthophosphate + ADP <=> L-Aspartyl-tRNA(Asn) + L-Glutamine + ATP + H2O (R04212, EC 6.3.5.6). Catalysed by aspartyl-tRNA(Asn)/glutamyl-tRNA(Gln) amidotransferase subunit A: O3I44_00385; aspartyl-tRNA(Asn)/glutamyl-tRNA(Gln) amidotransferase subunit B: gatB (O3I44_00390).
- L-Cysteine => L-Cysteinyl-tRNA(Cys). ATP + L-Cysteine + tRNA(Cys) <=> AMP + Diphosphate + L-Cysteinyl-tRNA(Cys) (R03650, EC 6.1.1.16). Catalysed by cysteinyl-tRNA synthetase: cysS (O3I44_01035).
- Glutaminyl-tRNA => L-Glutamyl-tRNA(Gln). Glutaminyl-tRNA + L-Glutamate + Orthophosphate + ADP <=> L-Glutamyl-tRNA(Gln) + L-Glutamine + ATP + H2O (R03905, EC 6.3.5.7). Catalysed by aspartyl-tRNA(Asn)/glutamyl-tRNA(Gln) amidotransferase subunit A: O3I44_00385; aspartyl-tRNA(Asn)/glutamyl-tRNA(Gln) amidotransferase subunit B: gatB.
- L-Histidine => L-Histidyl-tRNA(His). ATP + L-Histidine + tRNA(His) <=> AMP + Diphosphate + L-Histidyl-tRNA(His) (R03655, EC 6.1.1.21). Catalysed by histidyl-tRNA synthetase: hisS (O3I44_01890).
- L-Isoleucine => L-Isoleucyl-tRNA(Ile). ATP + L-Isoleucine + tRNA(Ile) <=> AMP + Diphosphate + L-Isoleucyl-tRNA(Ile) (R03656, EC 6.1.1.5). Catalysed by isoleucyl-tRNA synthetase: ileS (O3I44_02700).
- L-Lysine => L-Lysyl-tRNA. ATP + L-Lysine + tRNA(Lys) <=> AMP + Diphosphate + L-Lysyl-tRNA (R03658, EC 6.1.1.6). Catalysed by lysyl-tRNA synthetase, class II: lysS (O3I44_03130).
- L-Methionine => L-Methionyl-tRNA. ATP + L-Methionine + tRNA(Met) <=> AMP + Diphosphate + L-Methionyl-tRNA (R03659, EC 6.1.1.10). Catalysed by methionyl-tRNA synthetase: metG (O3I44_00565).
- L-Methionyl-tRNA + 10-Formyltetrahydrofolate <=> Tetrahydrofolate + N-Formylmethionyl-tRNA (R03940, EC 2.1.2.9). Catalysed by methionyl-tRNA formyltransferase: fmt (O3I44_02830).
- L-Phenylalanine => L-Phenylalanyl-tRNA(Phe). ATP + L-Phenylalanine + tRNA(Phe) <=> AMP + Diphosphate + L-Phenylalanyl-tRNA(Phe) (R03660, EC 6.1.1.20). Catalysed by phenylalanyl-tRNA synthetase alpha chain: pheS (O3I44_02210).
- L-Proline => L-Prolyl-tRNA(Pro). ATP + L-Proline + tRNA(Pro) <=> AMP + Diphosphate + L-Prolyl-tRNA(Pro) (R03661, EC 6.1.1.15). Catalysed by prolyl-tRNA synthetase: proS (O3I44_00125).
- L-Serine => L-Seryl-tRNA(Ser). ATP + L-Serine + tRNA(Ser) <=> AMP + Diphosphate + L-Seryl-tRNA(Ser) (R03662, EC 6.1.1.11). Catalysed by seryl-tRNA synthetase: serS (O3I44_03420).
- L-Threonine => L-Threonyl-tRNA(Thr). ATP + L-Threonine + tRNA(Thr) <=> AMP + Diphosphate + L-Threonyl-tRNA(Thr) (R03663, EC 6.1.1.3). Catalysed by threonyl-tRNA synthetase: thrS (O3I44_02770).
- L-Tryptophan => L-Tryptophanyl-tRNA(Trp). ATP + L-Tryptophan + tRNA(Trp) <=> AMP + Diphosphate + L-Tryptophanyl-tRNA(Trp) (R03664, EC 6.1.1.2). Catalysed by tryptophanyl-tRNA synthetase: trpS (O3I44_01390).
- L-Aspartate => L-Aspartyl-tRNA(Asp). tRNA(Asp) + L-Aspartate + ATP <=> L-Aspartyl-tRNA(Asp) + Diphosphate + AMP (R05577, EC 6.1.1.12). Catalysed by aspartyl-tRNA synthetase: aspS (O3I44_01895).
- L-Glutamate => L-Glutamyl-tRNA(Glu). tRNA(Glu) + L-Glutamate + ATP <=> L-Glutamyl-tRNA(Glu) + Diphosphate + AMP (R05578, EC 6.1.1.17). Catalysed by glutamyl-tRNA synthetase: gltX (O3I44_00195).
- L-Serine => L-Seryl-tRNA(Sec). ATP + L-Serine + tRNA(Sec) <=> AMP + Diphosphate + L-Seryl-tRNA(Sec) (R08218, EC 6.1.1.11). Catalysed by seryl-tRNA synthetase: serS.

Other genes on the map
- O3I44_01500: tRNA-Asn [K14220]
- O3I44_01265: tRNA-Trp [K14238]
